# Protein homeostasis > ubiquitin-proteasome system > ubiquitin-fold protein deconjugation > ubiquitin deconjugation > UBP deubiquitinase activities > deubiquitinase (UBP12-13)

Organism: Eucalyptus grandis
Source: MapMan bin assignment (PLAZA 5.0)

Genes assigned to this bin (3):
- LOC104433937 (ubiquitin carboxyl-terminal hydrolase 12)
- LOC104425547 (ubiquitin carboxyl-terminal hydrolase 12)
- LOC104454073 (ubiquitin carboxyl-terminal hydrolase 13)

Identifier: 19.2.3.1.1.5
Parent bin: Protein homeostasis > ubiquitin-proteasome system > ubiquitin-fold protein deconjugation > ubiquitin deconjugation > UBP deubiquitinase activities
